Methane metabolism - Methylorubrum zatmanii
KEGG pathway mza00680
Organism: Methylorubrum zatmanii (Prokaryotes > Bacteria > Alphaproteobacteria > Methylorubrum)
Projected from a reference pathway through KEGG orthologs, so not all of it need apply to this organism.
Class: Metabolism > Energy metabolism

Methane is metabolized principally by methanotrophs and methanogens in the global carbon cycle. Methanotrophs consume methane as the only source of carbon, while methanogens produce methane as a metabolic byproduct. Methylotrophs, which are microorganisms that can obtain energy for growth by oxidizing one-carbon compounds, such as methanol and methane, are situated between methanotrophs and methanogens. Methanogens can obtain energy for growth by converting a limited number of substrates to methane under anaerobic conditions. Three types of methanogenic pathways are known: CO2 to methane, methanol to methane, and acetate to methane. Methanogens use 2-mercaptoethanesulfonate (CoM; coenzyme M) as the terminal methyl carrier in methanogenesis and have four enzymes for CoM biosynthesis. Coenzyme B-Coenzyme M heterodisulfide reductase (Hdr), requiring for the final reaction steps of methanogenic pathway, is divided into two types: cytoplasmic HdrABC in most methanogens and membrane-bound HdrED in Methanosarcina species. In methanotrophs and methyltrophs methane is oxidized to form formaldehyde, which is at the diverging point for further oxidation to CO2 for energy source and assimilation for biosynthesis. There are three pathways that convert formaldehyde to C2 or C3 compounds: serine pathway, ribulose monophosphate pathway, and xylulose monophosphate pathway. The first two pathways are found in prokaryotes and the third is found in yeast. As a special case of methylotrophs, various amines can be used as carbon sources in trimethylamine metabolism.

Serine biosynthesis, glycerate-3P => serine (module M00020, complete in this genome):
(1) 3-Phospho-D-glycerate => 3-Phosphonooxypyruvate. 3-Phospho-D-glycerate + NAD+ <=> 3-Phosphonooxypyruvate + NADH + H+ (R01513, EC 1.1.1.95). Catalysed by D-3-phosphoglycerate dehydrogenase / 2-oxoglutarate reductase: B2G69_08445, B2G69_10065.
(2) 3-Phosphonooxypyruvate => O-Phospho-L-serine. O-Phospho-L-serine + 2-Oxoglutarate <=> 3-Phosphonooxypyruvate + L-Glutamate (R04173, EC 2.6.1.52). Catalysed by phosphoserine aminotransferase: B2G69_10060.
(3) O-Phospho-L-serine => L-Serine. O-Phospho-L-serine + H2O <=> L-Serine + Orthophosphate (R00582, EC 3.1.3.3). Catalysed by phosphoserine phosphatase: B2G69_20805.

Formaldehyde assimilation, serine pathway (module M00346, partly present):
(1) Glycine => L-Serine. Reaction R00945. No gene is listed for this step.
(2) L-Serine => Hydroxypyruvate. L-Serine + Glyoxylate <=> Hydroxypyruvate + Glycine (R00588, EC 2.6.1.45). Catalysed by alanine-glyoxylate transaminase / serine-glyoxylate transaminase / serine-pyruvate transaminase: B2G69_02925, B2G69_16635.
(3) Hydroxypyruvate => D-Glycerate. D-Glycerate + NAD+ <=> Hydroxypyruvate + NADH + H+ (R01388, EC 1.1.1.29). Catalysed by glycerate dehydrogenase: B2G69_16640.
(4) D-Glycerate => 2-Phospho-D-glycerate. D-Glycerate + ATP <=> 2-Phospho-D-glycerate + ADP (R08572, EC 2.7.1.165). Catalysed by glycerate 2-kinase: B2G69_21275.
(5) 2-Phospho-D-glycerate <=> Phosphoenolpyruvate. 2-Phospho-D-glycerate <=> Phosphoenolpyruvate + H2O (R00658, EC 4.2.1.11). Catalysed by enolase 1/2/3: B2G69_21480.
(6) Phosphoenolpyruvate => Oxaloacetate. Orthophosphate + Oxaloacetate <=> H2O + Phosphoenolpyruvate + CO2 (R00345, EC 4.1.1.31). Catalysed by phosphoenolpyruvate carboxylase: B2G69_04640, B2G69_16665.
(7) Oxaloacetate => (S)-Malate. (S)-Malate + NAD+ <=> Oxaloacetate + NADH + H+ (R00342, EC 1.1.1.37). Catalysed by malate dehydrogenase: B2G69_15875.
(8) (S)-Malate => L-Malyl-CoA. ATP + (S)-Malate + CoA <=> ADP + Orthophosphate + L-Malyl-CoA (R01256, EC 6.2.1.9). Catalysed by malate-CoA ligase subunit alpha: B2G69_16660; malate-CoA ligase subunit beta: B2G69_16655.
(9) L-Malyl-CoA => Glyoxylate. L-Malyl-CoA <=> Acetyl-CoA + Glyoxylate (R00473, EC 4.1.3.24). Catalysed by malyl-CoA/(S)-citramalyl-CoA lyase: B2G69_01480, B2G69_16670.
(10) Glyoxylate => Glycine. Reaction R00588 (B2G69_02925, B2G69_16635), as in step 2 of module M00346.

Methanofuran biosynthesis (module M00935, partly present):
(1) D-Glyceraldehyde 3-phosphate => (5-Formylfuran-3-yl)methyl phosphate. (5-Formylfuran-3-yl)methyl phosphate + Orthophosphate + 2 H2O <=> 2 D-Glyceraldehyde 3-phosphate (R10935, EC 4.2.3.153). Catalysed by (5-formylfuran-3-yl)methyl phosphate synthase: B2G69_16880.
(2) (5-Formylfuran-3-yl)methyl phosphate => [5-(Aminomethyl)furan-3-yl]methyl phosphate. Reaction R11038. No gene is listed for this step.
(3) [5-(Aminomethyl)furan-3-yl]methyl phosphate => [5-(Aminomethyl)furan-3-yl]methyl diphosphate. [5-(Aminomethyl)furan-3-yl]methyl phosphate + ATP <=> [5-(Aminomethyl)furan-3-yl]methyl diphosphate + ADP (R11039, EC 2.7.4.31). Catalysed by 5-(aminomethyl)-3-furanmethanol phosphate kinase: B2G69_16875.
(4) New starting compound: L-Tyrosine => Tyramine. Reaction R00736. No gene is listed for this step.
(5) Tyramine => gamma-Glutamyltyramine. Reaction R10902. No gene is listed for this step.
(6) [5-(Aminomethyl)furan-3-yl]methyl diphosphate + gamma-Glutamyltyramine => (4-{4-[2-(gamma-L-Glutamylamino)ethyl]phenoxymethyl}furan-2-yl)methanamine. [5-(Aminomethyl)furan-3-yl]methyl diphosphate + gamma-Glutamyltyramine <=> (4-{4-[2-(gamma-L-Glutamylamino)ethyl]phenoxymethyl}furan-2-yl)methanamine + Diphosphate (R11040, EC 2.5.1.131). Catalysed by (4-(4-[2-(gamma-L-glutamylamino)ethyl]phenoxymethyl)furan-2-yl)methanamine synthase: B2G69_16840.

Formaldehyde assimilation, xylulose monophosphate pathway (module M00344, partly present):
(1) Formaldehyde => Glycerone. Reaction R01440. No gene is listed for this step.
(2) Glycerone => Glycerone phosphate. Reaction R01011. No gene is listed for this step.
(3) Glycerone phosphate <=> D-Fructose 1,6-bisphosphate. D-Fructose 1,6-bisphosphate <=> Glycerone phosphate + D-Glyceraldehyde 3-phosphate (R01068, EC 4.1.2.13). Catalysed by fructose-bisphosphate aldolase, class II: B2G69_19460.
(4) D-Fructose 1,6-bisphosphate => D-Fructose 6-phosphate. D-Fructose 1,6-bisphosphate + H2O <=> D-Fructose 6-phosphate + Orthophosphate (R00762, EC 3.1.3.11). Catalysed by fructose-1,6-bisphosphatase I: B2G69_11875; fructose-1,6-bisphosphatase II / sedoheptulose-1,7-bisphosphatase: B2G69_17295.

Further reactions:
CO2 => Formylmethanofuran. Formylmethanofuran + 2 Oxidized ferredoxin + H2O <=> Methanofuran + 2 Reduced ferredoxin + CO2 + 2 H+ (R03015, EC 1.2.7.12). Catalysed by formylmethanofuran dehydrogenase subunit A: B2G69_16790; formylmethanofuran dehydrogenase subunit B: B2G69_16795; formylmethanofuran dehydrogenase subunit C: B2G69_16780.
Formylmethanofuran => 5-Formyl-5,6,7,8-tetrahydromethanopterin. Formylmethanofuran + 5,6,7,8-Tetrahydromethanopterin <=> Methanofuran + 5-Formyl-5,6,7,8-tetrahydromethanopterin (R03390, EC 2.3.1.101). Catalysed by formylmethanofuran--tetrahydromethanopterin N-formyltransferase: B2G69_16785.
5-Formyl-5,6,7,8-tetrahydromethanopterin <=> 5,10-Methenyltetrahydromethanopterin. 5,10-Methenyltetrahydromethanopterin + H2O <=> 5-Formyl-5,6,7,8-tetrahydromethanopterin + H+ (R03464, EC 3.5.4.27). Catalysed by methenyltetrahydromethanopterin cyclohydrolase: B2G69_16815.
Acetate <=> Acetyl phosphate. ATP + Acetate <=> ADP + Acetyl phosphate (R00315, EC 2.7.2.1). Catalysed by acetate kinase: B2G69_09550, B2G69_12945.
Acetyl phosphate <=> Acetyl-CoA. Acetyl-CoA + Orthophosphate <=> CoA + Acetyl phosphate (R00230, EC 2.3.1.8). Catalysed by phosphate acetyltransferase: B2G69_12940.
Acetate <=> Acetyl-CoA. ATP + Acetate + CoA <=> AMP + Diphosphate + Acetyl-CoA (R00235, EC 6.2.1.1). Catalysed by acetyl-CoA synthetase: B2G69_04150, B2G69_20250.
(2R)-3-Sulfolactate => 3-Sulfopyruvate. (2R)-3-Sulfolactate + NAD+ <=> 3-Sulfopyruvate + NADH + H+ (R07136, EC 1.1.1.37). Catalysed by malate dehydrogenase: B2G69_15875.
Methanol => Formaldehyde. Methanol + 2 Ferricytochrome cL <=> Formaldehyde + 2 Ferrocytochrome cL + 2 H+ (R01146, EC 1.1.2.10, 1.1.2.7). Catalysed by methanol dehydrogenase (cytochrome c) subunit 1: B2G69_02660; methanol dehydrogenase (cytochrome c) subunit 2: B2G69_02645; lanthanide-dependent methanol dehydrogenase: B2G69_16705.
5,10-Methylenetetrahydromethanopterin => 5,10-Methenyltetrahydromethanopterin. 5,10-Methylenetetrahydromethanopterin + NADP+ <=> 5,10-Methenyltetrahydromethanopterin + NADPH (R08059, EC 1.5.1.-). Catalysed by methylenetetrahydrofolate/methylenetetrahydromethanopterin dehydrogenase (NADP+): B2G69_16645; methylene-tetrahydromethanopterin dehydrogenase: B2G69_16805.
2-Phospho-D-glycerate <=> 3-Phospho-D-glycerate (R01518, EC 5.4.2.11). Catalysed by 2,3-bisphosphoglycerate-dependent phosphoglycerate mutase: B2G69_07925, B2G69_14065, B2G69_19965.
Formate => CO2. Formate + NAD+ <=> H+ + CO2 + NADH (R00519, EC 1.17.1.9). Catalysed by formate dehydrogenase major subunit: B2G69_04005, B2G69_04885, B2G69_09175; formate dehydrogenase iron-sulfur subunit: B2G69_04000, B2G69_09180; formate dehydrogenase subunit delta: B2G69_04010; formate dehydrogenase subunit gamma: B2G69_03995, B2G69_09185; formate dehydrogenase beta subunit: B2G69_04880.
Formylmethanofuran => Formate. Formylmethanofuran + H2O <=> Formate + Methanofuran (R08060, EC 1.2.7.12). Catalysed by formylmethanofuran dehydrogenase subunit A: B2G69_16790; formylmethanofuran dehydrogenase subunit B: B2G69_16795; formylmethanofuran dehydrogenase subunit C: B2G69_16780.
5,6,7,8-Tetrahydromethanopterin + Formaldehyde => 5,10-Methylenetetrahydromethanopterin. 5,6,7,8-Tetrahydromethanopterin + Formaldehyde <=> 5,10-Methylenetetrahydromethanopterin + H2O (R08058, EC 4.2.1.147). Catalysed by 5,6,7,8-tetrahydromethanopterin hydro-lyase: B2G69_14880, B2G69_16830, B2G69_23280.
Methylamine => N-Methyl-L-glutamate. Methylamine + L-Glutamate <=> Ammonia + N-Methyl-L-glutamate (R01586, EC 2.1.1.21). Catalysed by methylamine---glutamate N-methyltransferase subunit A: B2G69_15940; methylamine---glutamate N-methyltransferase subunit B: B2G69_15945; methylamine---glutamate N-methyltransferase subunit C: B2G69_15950.
N-Methyl-L-glutamate => Formaldehyde. N-Methyl-L-glutamate + Acceptor + H2O <=> L-Glutamate + Formaldehyde + Reduced acceptor (R00609, EC 1.5.99.5). Catalysed by methylglutamate dehydrogenase subunit A: B2G69_15930; methylglutamate dehydrogenase subunit B: B2G69_15925; methylglutamate dehydrogenase subunit C: B2G69_15920; methylglutamate dehydrogenase subunit D: B2G69_15915.

Other genes on the map:
B2G69_02655: methanol oxidation system protein MoxJ [K16254]
B2G69_02650: cytochrome c-L [K16255]
B2G69_02630: nonribosomal peptide synthetase MxaA [K16256]
B2G69_02625: VWA domain-containing protein [K16257]
B2G69_02620: MxaK protein [K16258]
B2G69_02615: hypothetical protein [K16259]
B2G69_02610: MxaD protein [K16260]

Modules complete in this genome:
Serine biosynthesis, glycerate-3P => serine (M00020)
